Regulon: Seita.9G504400 targets
Species: Setaria italica
Database: PlantRegMap
Method: promoter motif matches that lie in conserved elements or pass the FunTFBS conservation filter

Targets with a functional binding site (FunTFBS) (30):
Seita.1G220600, Seita.1G239200, Seita.1G240000, Seita.2G207700, Seita.3G035500, Seita.3G051400, Seita.3G062800, Seita.3G243700, Seita.4G205800, Seita.5G065400, Seita.5G125800, Seita.5G160600, Seita.5G233600, Seita.5G258900, Seita.5G282300, Seita.5G284900, Seita.5G306600, Seita.6G007100, Seita.6G088200, Seita.7G012300, Seita.7G226600, Seita.7G267100, Seita.8G167700, Seita.8G246300, Seita.9G227800,
Seita.9G262900, Seita.9G355000, Seita.9G431500, Seita.9G532000, Seita.J008000

Targets with a motif in a conserved element (96):
Seita.1G045200, Seita.1G048100, Seita.1G063700, Seita.1G073000, Seita.1G142500, Seita.1G289100, Seita.2G013400, Seita.2G071600, Seita.2G112200, Seita.2G146700, Seita.2G213700, Seita.2G214000, Seita.2G215100, Seita.2G223600, Seita.2G233900, Seita.2G241800, Seita.2G249500, Seita.2G364700, Seita.2G383900, Seita.2G397300, Seita.2G437500, Seita.3G066900, Seita.3G073300, Seita.3G074600, Seita.3G085200,
Seita.3G091100, Seita.3G091800, Seita.3G109200, Seita.3G121800, Seita.3G232900, Seita.3G246300, Seita.3G264600, Seita.3G341300, Seita.3G341400, Seita.3G381800, Seita.4G034000, Seita.4G222200, Seita.4G238300, Seita.4G245400, Seita.5G123400, Seita.5G138700, Seita.5G207200, Seita.5G231200, Seita.5G295200, Seita.5G295400, Seita.5G297900, Seita.5G298100, Seita.5G316700, Seita.5G324500, Seita.5G348400,
Seita.5G389500, Seita.5G402800, Seita.5G411200, Seita.5G415800, Seita.5G467300, Seita.6G008400, Seita.6G055600, Seita.6G058500, Seita.6G060000, Seita.6G062400, Seita.6G078600, Seita.6G109700, Seita.6G111200, Seita.6G116500, Seita.6G116900, Seita.6G149400, Seita.6G162100, Seita.6G166500, Seita.6G209200, Seita.7G067100, Seita.7G110200, Seita.7G154800, Seita.7G275200, Seita.8G002800, Seita.8G042700,
Seita.9G143200, Seita.9G194600, Seita.9G204400, Seita.9G217500, Seita.9G363200, Seita.9G372000, Seita.9G375900, Seita.9G379200, Seita.9G432700, Seita.9G443000, Seita.9G548600, Seita.9G556200, Seita.J006400, Seita.J008400, Seita.J013700, Seita.J014500, Seita.J014800, Seita.J015000, Seita.J015100, Seita.J017600, Seita.J020300
